Organism: Galactobacter valiniphilus. Proteins placed by automatic annotation (unreviewed entries).

Member: N-acylneuraminate cytidylyltransferase (EC 2.7.7.43). Genes: DWB68_13980 (A0A399JF80)
  an N-acylneuraminate + CTP = a CMP-N-acyl-beta-neuraminate + diphosphate [RHEA:11344]

Pathway: N-acetylneuraminate metabolism (amino-sugar metabolism) in Galactobacter valiniphilus.
